# Hormone signaling - Trichoplax adhaerens (placozoan)
KEGG pathway tad04081
Organism: Trichoplax adhaerens (placozoan) (Eukaryotes > Animals > other Eumetazoa > Placozoans)
Projected from a reference pathway through KEGG orthologs, so not all of it need apply to this organism.
Class: Environmental Information Processing > Signaling molecules and interaction

Interactions and regulation (reference wiring, genes placed by orthology):
- TRIADDRAFT_64258 [GNAQ] group (TRIADDRAFT_64258 [GNAQ], TRIADDRAFT_64010 [GNB1], TRIADDRAFT_49804 [GNB5], TRIADDRAFT_37130 [GNG13]) activates TRIADDRAFT_61893 [PLCB]/TRIADDRAFT_61894 [PLCB].
- Urodilatin activates TRIADDRAFT_30655 [NPR1].
- TRIADDRAFT_30655 [NPR1] activates 3',5'-Cyclic GMP.
- 3',5'-Cyclic GMP activates TRIADDRAFT_30166 [PRKG1].
- TRIADDRAFT_29133 [SSTR1] group (TRIADDRAFT_29133 [SSTR1], TRIADDRAFT_59520 [SSTR2], TRIADDRAFT_58689 [SSTR3], TRIADDRAFT_56127 [SSTR5]) activates TRIADDRAFT_30457 [GNAI] group (TRIADDRAFT_30457 [GNAI], TRIADDRAFT_50796 [GNAI], TRIADDRAFT_50797 [GNAI], TRIADDRAFT_64010 [GNB1], TRIADDRAFT_49804 [GNB5], TRIADDRAFT_37130 [GNG13]).
- TRIADDRAFT_30457 [GNAI] group inhibits TRIADDRAFT_52497 [ADCY2] group (TRIADDRAFT_52497 [ADCY2], TRIADDRAFT_58375 [ADCY3], TRIADDRAFT_21914 [ADCY5], TRIADDRAFT_31746 [ADCY9]).
- TRIADDRAFT_52497 [ADCY2] group activates 3',5'-Cyclic AMP.
- TRIADDRAFT_35829 [GNAS] group (TRIADDRAFT_35829 [GNAS], TRIADDRAFT_64010 [GNB1], TRIADDRAFT_49804 [GNB5], TRIADDRAFT_37130 [GNG13]) activates TRIADDRAFT_52497 [ADCY2] group.
- L-Noradrenaline/L-Adrenaline activates TRIADDRAFT_59536 [ADRA1A]/TRIADDRAFT_59551 [ADRA1B].
- TRIADDRAFT_59536 [ADRA1A]/TRIADDRAFT_59551 [ADRA1B] activates TRIADDRAFT_64258 [GNAQ] group.
- TRIADDRAFT_59364 [NPR2] activates 3',5'-Cyclic GMP.
- TRIADDRAFT_56624 [PRLHR] activates TRIADDRAFT_64258 [GNAQ] group and TRIADDRAFT_30457 [GNAI] group.
- Dopamine activates TRIADDRAFT_58713 [DRD1]/TRIADDRAFT_59248 [DRD1].
- TRIADDRAFT_58713 [DRD1]/TRIADDRAFT_59248 [DRD1] activates TRIADDRAFT_35829 [GNAS] group.
- TRIADDRAFT_58713 [DRD1]/TRIADDRAFT_59248 [DRD1] activates TRIADDRAFT_64258 [GNAQ] group.
- TRIADDRAFT_30457 [GNAI] group activates TRIADDRAFT_18893 [NOS1]/TRIADDRAFT_19964 [NOS1]/TRIADDRAFT_31504 [NOS1].
- beta-Endorphin activates TRIADDRAFT_3799 [OPRK1]/TRIADDRAFT_53370 [OPRK1]/TRIADDRAFT_58778 [OPRK1].
- TRIADDRAFT_3799 [OPRK1]/TRIADDRAFT_53370 [OPRK1]/TRIADDRAFT_58778 [OPRK1] activates TRIADDRAFT_64258 [GNAQ] group and TRIADDRAFT_30457 [GNAI] group.
- TRIADDRAFT_12963 [TSHR] activates TRIADDRAFT_35829 [GNAS] group and TRIADDRAFT_64258 [GNAQ] group.
- TRIADDRAFT_61274 [JAK2] activates TRIADDRAFT_52438 [STAT5B].
- 3',5'-Cyclic AMP activates TRIADDRAFT_51758 [RAPGEF4].
- TRIADDRAFT_59678 [CCKAR] activates TRIADDRAFT_64258 [GNAQ] group and TRIADDRAFT_49927 [GNA12] group (TRIADDRAFT_49927 [GNA12], TRIADDRAFT_64010 [GNB1], TRIADDRAFT_49804 [GNB5], TRIADDRAFT_37130 [GNG13]).
- TRIADDRAFT_49927 [GNA12] group activates TRIADDRAFT_20369 [RHOA].
- TRIADDRAFT_50301 [SMAD5] activates TRIADDRAFT_30731 [SMAD4].

Genes:
- TRIADDRAFT_64258: hypothetical protein [K04634]
- TRIADDRAFT_64010: G protein beta 1 subunit [K04536]
- TRIADDRAFT_49804: hypothetical protein [K04539]
- TRIADDRAFT_37130: expressed hypothetical protein [K04547]
- TRIADDRAFT_61893: hypothetical protein [K05858; EC 3.1.4.11]
- TRIADDRAFT_61894: hypothetical protein [K05858; EC 3.1.4.11]
- TRIADDRAFT_35829: expressed hypothetical protein [K04632]
- TRIADDRAFT_52497: hypothetical protein [K08042; EC 4.6.1.1]
- TRIADDRAFT_58375: hypothetical protein [K08043; EC 4.6.1.1]
- TRIADDRAFT_21914: hypothetical protein [K08045; EC 4.6.1.1]
- TRIADDRAFT_31746: hypothetical protein [K08049; EC 4.6.1.1]
- TRIADDRAFT_29133: hypothetical protein [K04217]
- TRIADDRAFT_59520: hypothetical protein [K04218]
- TRIADDRAFT_58689: hypothetical protein [K04219]
- TRIADDRAFT_56127: hypothetical protein [K04221]
- TRIADDRAFT_30457: hypothetical protein [K04630]
- TRIADDRAFT_50796: hypothetical protein [K04630]
- TRIADDRAFT_50797: hypothetical protein [K04630]
- TRIADDRAFT_56624: hypothetical protein [K04314]
- TRIADDRAFT_3799: hypothetical protein [K04214]
- TRIADDRAFT_53370: hypothetical protein [K04214]
- TRIADDRAFT_58778: hypothetical protein [K04214]
- TRIADDRAFT_12963: hypothetical protein [K04249]
- TRIADDRAFT_61274: hypothetical protein [K04447; EC 2.7.10.2]
- TRIADDRAFT_52438: hypothetical protein [K11224]
- TRIADDRAFT_51758: hypothetical protein [K04351]
- TRIADDRAFT_19777: hypothetical protein [K08187]
- TRIADDRAFT_56187: hypothetical protein [K01562; EC 1.21.99.4]
- TRIADDRAFT_58190: hypothetical protein [K01562; EC 1.21.99.4]
- TRIADDRAFT_58193: hypothetical protein [K01562; EC 1.21.99.4]
- TRIADDRAFT_30655: hypothetical protein [K12323; EC 4.6.1.2]
- TRIADDRAFT_59364: hypothetical protein [K12324; EC 4.6.1.2]
- TRIADDRAFT_30166: hypothetical protein [K07376; EC 2.7.11.12]
- TRIADDRAFT_59536: hypothetical protein [K04135]
- TRIADDRAFT_59551: hypothetical protein [K04136]
- TRIADDRAFT_58713: hypothetical protein [K04144]
- TRIADDRAFT_59248: hypothetical protein [K04144]
- TRIADDRAFT_18893: hypothetical protein [K13240; EC 1.14.13.39]
- TRIADDRAFT_19964: hypothetical protein [K13240; EC 1.14.13.39]
- TRIADDRAFT_31504: hypothetical protein [K13240; EC 1.14.13.39]
- TRIADDRAFT_1773: hypothetical protein [K14685]
- TRIADDRAFT_26293: hypothetical protein [K00922; EC 2.7.1.153]
- TRIADDRAFT_22855: hypothetical protein [K04527; EC 2.7.10.1]
- TRIADDRAFT_49927: hypothetical protein [K04346]
- TRIADDRAFT_20369: hypothetical protein [K04513]
- TRIADDRAFT_59678: hypothetical protein [K04194]
- TRIADDRAFT_22452: hypothetical protein [K04675; EC 2.7.11.30]
- TRIADDRAFT_27560: hypothetical protein [K13578; EC 2.7.11.30]
- TRIADDRAFT_50301: hypothetical protein [K16790]
- TRIADDRAFT_30731: hypothetical protein [K04501]
- TRIADDRAFT_51941: hypothetical protein [K07297]
- TRIADDRAFT_29179: hypothetical protein [K07298; EC 2.7.11.1]
